Purine and Pyrimidine Biosynthesis in Azovibrio restrictus DSM 23866
Subsystem of EMBL GEMs Azovibrio restrictus DSM 23866, a genome-scale metabolic model of Azovibrio restrictus DSM 23866. It holds 22 reactions and 20 genes.
The model file names no subsystems; reactions are grouped by the subsystem or pathway that their identifiers have in BiGG, VMH, KEGG or MetaCyc, so a group may be only a fragment of its pathway.

- L-Aspartate + GTP + IMP -> N6-(1,2-Dicarboxyethyl)-AMP + GDP + 2 H+ + Phosphate in the cytosol. Adenylosuccinate synthase (EC 6.3.4.4), encoded by WP_026687747.1.
- N6-(1,2-Dicarboxyethyl)-AMP <-> AMP + Fumarate in the cytosol. Adenylsuccinate lyase (EC 4.3.2.2), encoded by WP_026687422.1.
- (S)-2-[5-Amino-1-(5-phospho-D-ribosyl)imidazole-4-carboxamido]succinate <-> 5-Amino-1-(5-Phospho-D-ribosyl)imidazole-4-carboxamide + Fumarate in the cytosol. Adenylosuccinate lyase (EC 4.3.2.2), encoded by WP_026687422.1.
- 10-Formyltetrahydrofolate + 5-Amino-1-(5-Phospho-D-ribosyl)imidazole-4-carboxamide <-> 5-Formamido-1-(5-phospho-D-ribosyl)imidazole-4-carboxamide + 5,6,7,8-Tetrahydrofolate in the cytosol. Phosphoribosylaminoimidazolecarboxamide formyltransferase (EC 2.1.2.3), encoded by WP_026686949.1.
- H2O + IMP <-> 5-Formamido-1-(5-phospho-D-ribosyl)imidazole-4-carboxamide in the cytosol. IMP cyclohydrolase (EC 3.5.4.10), encoded by WP_026686949.1.
- 10-Formyltetrahydrofolate + N1-(5-Phospho-D-ribosyl)glycinamide <-> N2-Formyl-N1-(5-phospho-D-ribosyl)glycinamide + H+ + 5,6,7,8-Tetrahydrofolate in the cytosol. Phosphoribosylglycinamide formyltransferase (EC 2.1.2.2), encoded by WP_026685587.1.
- ATP + N2-Formyl-N1-(5-phospho-D-ribosyl)glycinamide + L-Glutamine + H2O -> ADP + 2-(Formamido)-N1-(5-phospho-D-ribosyl)acetamidine + L-Glutamate + H+ + Phosphate in the cytosol. Phosphoribosylformylglycinamidine synthase (EC 6.3.5.3), encoded by WP_026685627.1.
- ATP + 2-(Formamido)-N1-(5-phospho-D-ribosyl)acetamidine -> ADP + 5-amino-1-(5-phospho-D-ribosyl)imidazole + 2 H+ + Phosphate in the cytosol. Phosphoribosylaminoimidazole synthase (EC 6.3.3.1), encoded by WP_026685529.1.
- L-Aspartate + Carbamoyl phosphate -> N-Carbamoyl-L-aspartate + H+ + Phosphate in the cytosol. Aspartate carbamoyltransferase (EC 2.1.3.2), encoded by WP_026686988.1.
- (S)-Dihydroorotate + H2O <-> N-Carbamoyl-L-aspartate + H+ in the cytosol. Dihydroorotase (EC 3.5.2.3), encoded by WP_026686989.1 or WP_026687033.1.
- ATP + L-Glutamine + H2O + UTP -> ADP + CTP + L-Glutamate + 2 H+ + Phosphate in the cytosol. CTP synthase (glutamine) (EC 6.3.4.2), encoded by WP_026685247.1.
- (S)-Dihydroorotate + Ubiquinone-8 -> Orotate + Ubiquinol-8 in the cytosol. Dihydoorotic acid dehydrogenase (quinone8), encoded by WP_026687120.1.
- Orotidine 5'-phosphate + Diphosphate <-> Orotate + 5-Phospho-alpha-D-ribose 1-diphosphate in the cytosol. Orotate phosphoribosyltransferase (EC 2.4.2.10), encoded by WP_026686873.1.
- L-Glutamine + H2O + 5-Phospho-alpha-D-ribose 1-diphosphate -> L-Glutamate + Diphosphate + 5-Phospho-beta-D-ribosylamine in the cytosol. Glutamine phosphoribosyldiphosphate amidotransferase (EC 2.4.2.14), encoded by WP_026687265.1.
- ATP + Glycine + 5-Phospho-beta-D-ribosylamine <-> ADP + N1-(5-Phospho-D-ribosyl)glycinamide + H+ + Phosphate in the cytosol. Phosphoribosylglycinamide synthase (EC 6.3.4.13), encoded by WP_026686948.1.
- (S)-Dihydroorotate + Menaquinone 8 -> Menaquinol 8 + Orotate in the cytosol. Dihydroorotic acid (menaquinone-8), encoded by WP_026687120.1.
- (S)-Dihydroorotate + O2 -> Hydrogen peroxide + Orotate in the cytosol. Dihydoorotic acid dehydrogenase  irreversible (EC 1.3.99.11), encoded by WP_026687120.1.
- H2O + IMP + Nicotinamide adenine dinucleotide -> H+ + Nicotinamide adenine dinucleotide - reduced + Xanthosine 5'-phosphate in the cytosol. IMP dehydrogenase (EC 1.1.1.205), encoded by WP_026685232.1 or WP_026686382.1.
- ATP + Ammonium + Xanthosine 5'-phosphate -> AMP + GMP + 2 H+ + Diphosphate in the cytosol. GMP synthase (EC 6.3.5.2), encoded by WP_026687209.1.
- ATP + L-Glutamine + H2O + Xanthosine 5'-phosphate -> AMP + L-Glutamate + GMP + 2 H+ + Diphosphate in the cytosol. GMP synthase (EC 6.3.5.2), encoded by WP_026685233.1 or WP_026687209.1.
- H+ + Orotidine 5'-phosphate -> CO2 + UMP in the cytosol. Orotidine-5'-phosphate decarboxylase (EC 4.1.1.23), encoded by WP_026686998.1.
- 5-amino-1-(5-phospho-D-ribosyl)imidazole-4-carboxylate + L-Aspartate + ATP -> (S)-2-[5-Amino-1-(5-phospho-D-ribosyl)imidazole-4-carboxamido]succinate + ADP + H+ + Phosphate in the cytosol. Phosphoribosylaminoimidazolesuccinocarboxamide synthase (EC 6.3.2.6), encoded by WP_026687973.1.